Coenzyme metabolism > phylloquinone biosynthesis > salvage phytyl-diphosphate biosynthesis > phytyl-phosphate kinase (VTE6)
Oryza sativa Kitaake, MapMan bin assignment (PLAZA 5.0)

Identifier: 7.14.1.1
Parent bin: Coenzyme metabolism > phylloquinone biosynthesis > salvage phytyl-diphosphate biosynthesis

Genes assigned to this bin (1):
- OsKitaake01g312100
